Pathway: Biosynthesis of various antibiotics - Streptomyces clavuligerus
KEGG pathway sclf00998
Organism: Streptomyces clavuligerus (Prokaryotes > Bacteria > Actinomycetota > Streptomyces)
Projected from a reference pathway through KEGG orthologs, so not all of it need apply to this organism.
Class: Metabolism > Biosynthesis of other secondary metabolites

Reactions
  Pentalenene => Pentalen-13-al. Pentalenene + 4 Reduced ferredoxin + 4 H+ + 2 Oxygen <=> Pentalen-13-al + 4 Oxidized ferredoxin + 3 H2O (R09814, EC 1.14.15.32). Catalysed by pentalenene oxygenase: BB341_00225.
  Anthraniloyl-CoA => 2-Methylquinolin-4-ol. Anthraniloyl-CoA + 2 Malonyl-CoA <=> 2-Methylquinolin-4-ol + 3 CO2 + 3 CoA (R12049, EC 2.3.1.-). Catalysed by acyl carrier protein: BB341_20130, BB341_07440.
